Renin-angiotensin system - Mirounga angustirostris (Northern elephant seal)
KEGG pathway mano04614
Organism: Mirounga angustirostris (Northern elephant seal) (Eukaryotes > Animals > Mammals > Carnivora)
Derived from the reference map by orthology, which does not show that the pathway is active here.
Only part of this genome's gene assignments is listed here.
Class: Organismal Systems > Endocrine system

[Interactions and regulation (reference wiring, genes placed by orthology)]
- Angiotensin II activates AGTR2 and AGTR1.
- Angiotensin A activates AGTR2 and AGTR1.
- Angiotensin III activates AGTR2 and AGTR1.

[Genes]
- PRCP (123857567): lysosomal Pro-X carboxypeptidase [K01285; EC 3.4.16.2]
- PREP (123836294): prolyl oligopeptidase [K01322; EC 3.4.21.26]
- 123855089: tissue kallikrein [K01325; EC 3.4.21.35]
- KLK1 (123855937): tissue kallikrein [K01325; EC 3.4.21.35]
- MME (123863691): neprilysin [K01389; EC 3.4.24.11]
- THOP1 (123834276): thimet oligopeptidase [K01392; EC 3.4.24.15]
- AGTR1 (123863741): angiotensin II receptor type 1 [K04166]
- AGTR2 (123836606): angiotensin II receptor type 2 [K04167]
- CPA3 (123834641): carboxypeptidase A3 [K08780; EC 3.4.17.1]
- ANPEP (123860883): aminopeptidase N [K11140; EC 3.4.11.2]
- CTSA (123851841): cathepsin A (carboxypeptidase C) [K13289; EC 3.4.16.5]
